Organism: Meinhardsimonia xiamenensis. Proteins placed by automatic annotation (unreviewed entries).

Sub-pathway: GDP-L-fucose from GDP-alpha-D-mannose
Step 2 of 2: GDP-L-fucose synthase (EC 1.1.1.271). Genes: fcl (SAMN05216257_10294, A0A1G9AF54)
  GDP-beta-L-fucose + NADP(+) = GDP-4-dehydro-alpha-D-rhamnose + NADPH + H(+) [RHEA:18885]

Pathway: GDP-L-fucose biosynthesis via de novo pathway (nucleotide-sugar biosynthesis) in Meinhardsimonia xiamenensis.
